Organism: Sphaerotilus mobilis. Proteins placed by automatic annotation (unreviewed entries).

Sub-pathway: dUMP from dCTP (dUTP route)
Step 1 of 2: dCTP deaminase (EC 3.5.4.13). Genes: dcd (EV685_1837, A0A4Q7LTW4)
  dCTP + H2O + H(+) = dUTP + NH4(+) [RHEA:22680]
Step 2 of 2: dUTP diphosphatase (EC 3.6.1.23). Genes: dut (EV685_0321, A0A4Q7LTK0)
  dUTP + H2O = dUMP + diphosphate + H(+) [RHEA:10248]

Pathway: dUMP biosynthesis (pyrimidine metabolism) in Sphaerotilus mobilis.
